Vesicle trafficking > endocytic trafficking > ESCRT-mediated sorting > ESCRT-regulatory factor (ISTL)
Eucalyptus grandis, MapMan bin assignment (PLAZA 5.0)

Identifier: 22.4.1.5
Parent bin: Vesicle trafficking > endocytic trafficking > ESCRT-mediated sorting

Genes assigned to this bin (14):
Eucgr.I02282, Eucgr.I00610, LOC104453790, LOC104449868, LOC104433287, LOC104436604, Eucgr.I00613, LOC104440388, LOC104453806, LOC104450798, Eucgr.C01046, LOC104423678, Eucgr.C03936, LOC104424886
